A KEGG organism pathway
Organism: Maritalea myrionectae (Prokaryotes > Bacteria > Alphaproteobacteria > Maritalea)
Derived from the reference map by orthology, which does not show that the pathway is active here.

## Genes
* MXMO3_00923: 30S ribosomal protein S1 [K02945]
* MXMO3_03411: 30S ribosomal protein S1 [K02945]
* MXMO3_02058: 30S ribosomal protein S2 [K02967]
* MXMO3_01866: 30S ribosomal protein S3 [K02982]
* MXMO3_01583: 30S ribosomal protein S4 [K02986]
* MXMO3_01877: 30S ribosomal protein [K02988]
* MXMO3_02457: 30S ribosomal protein S6 [K02990]
* MXMO3_01856: 30S ribosomal protein S7 [K02992]
* MXMO3_01874: 30S ribosomal protein S8 [K02994]
* MXMO3_02261: 30S ribosomal protein S9 [K02996]
* MXMO3_01859: 30S ribosomal protein S10 [K02946]
* MXMO3_01883: 30S ribosomal protein S11 [K02948]
* MXMO3_01855: 30S ribosomal protein S12, chloroplastic [K02950]
* MXMO3_01882: cyanelle 30S ribosomal protein S13 [K02952]
* MXMO3_01873: 30S ribosomal protein S14 [K02954]
* MXMO3_00200: 30S ribosomal protein S15 [K02956]
* MXMO3_00329: 30S ribosomal protein S16 [K02959]
* MXMO3_01869: 30S ribosomal protein S17 [K02961]
* MXMO3_02458: 30S ribosomal protein S18 [K02963]
* MXMO3_01864: 30S ribosomal protein S19, chloroplastic [K02965]
* MXMO3_00181: 30S ribosomal protein S20 [K02968]
* MXMO3_00767: 30S ribosomal protein S21 [K02970]
* MXMO3_01850: 50S ribosomal protein L1 [K02863]
* MXMO3_01863: 50S ribosomal protein L2 [K02886]
* MXMO3_01860: 50S ribosomal protein L3 [K02906]
* MXMO3_01861: 50S ribosomal protein L4 [K02926]
* MXMO3_01872: 50S ribosomal protein L5 [K02931]
* MXMO3_01875: 50S ribosomal protein L6 [K02933]
* MXMO3_01852: 50S ribosomal protein L7/L12 [K02935]
* MXMO3_02459: 50S ribosomal protein L9 [K02939]
* MXMO3_01851: 50S ribosomal protein L10 [K02864]
* MXMO3_01849: 50S ribosomal protein L11 [K02867]
* MXMO3_02262: 50S ribosomal protein L13 [K02871]
* MXMO3_01870: 50S ribosomal protein L14 [K02874]
* MXMO3_01879: 50S ribosomal protein L15 [K02876]
* MXMO3_01867: 50S ribosomal protein L16, chloroplastic [K02878]
* MXMO3_01885: 50S ribosomal protein L17 [K02879]
* MXMO3_01876: 50S ribosomal protein L18 [K02881]
* MXMO3_00326: 50S ribosomal protein L19 [K02884]
* MXMO3_03343: 50S ribosomal protein L20 [K02887]
* MXMO3_03048: 50S ribosomal protein L21 [K02888]
* MXMO3_01865: 50S ribosomal protein L22 [K02890]
* MXMO3_01862: 50S ribosomal protein L23 [K02892]
* MXMO3_01871: 50S ribosomal protein L24 [K02895]
* MXMO3_01267: 50S ribosomal protein L25 [K02897]
* MXMO3_03049: 50S ribosomal protein L27 [K02899]
* MXMO3_00574: 50S ribosomal protein L28 [K02902]
* MXMO3_01868: 50S ribosomal protein L29 [K02904]
* MXMO3_01878: 50S ribosomal protein L30 [K02907]
* MXMO3_00781: 50S ribosomal protein L31 [K02909]
* MXMO3_00497: 50S ribosomal protein L32 [K02911]
* MXMO3_01923: 50S ribosomal protein L33 [K02913]
* MXMO3_03344: 50S ribosomal protein L35 [K02916]
* MXMO3_00744: 50S ribosomal protein L36 [K02919]
* MXMO3_00631: 16S ribosomal RNA [K01977]
* MXMO3_00637: 16S ribosomal RNA [K01977]
* MXMO3_00634: 23S ribosomal RNA [K01980]
* MXMO3_00640: 23S ribosomal RNA [K01980]
* MXMO3_00635: 5S ribosomal RNA [K01985]
* MXMO3_00641: 5S ribosomal RNA [K01985]

Name of this pathway: Ribosome - Maritalea myrionectae
KEGG pathway mmyr03010
Class: Genetic Information Processing > Translation
